# beta-Lactam resistance - Polymorphospora rubra
KEGG pathway pry01501
Organism: Polymorphospora rubra (Prokaryotes > Bacteria > Actinomycetota > Polymorphospora)
Genes are placed on KEGG's reference pathway by orthology. The organism may not use every step.
Class: Human Diseases > Drug resistance: antimicrobial

## Interactions and regulation (reference wiring, genes placed by orthology)
  Key: -> activation, -| inhibition, => induced expression, =| repressed expression, --- binding, -+- dissociation, ..> indirect effect, -/- lost interaction, ... state change.
  penP -| beta-Lactam antibiotics
  beta-Lactam antibiotics -| Prubr_03900 [ftsI]
  beta-Lactam antibiotics -> Prubr_01920 [oppA]/Prubr_73590 [oppD]/Prubr_73600 [oppF] (indirect effect)
  beta-Lactam antibiotics -> Prubr_33770 [blaR1]
  Prubr_33770 [blaR1] -| Prubr_33780 [blaI]
  Prubr_33780 [blaI] =| penP
  Prubr_01920 [oppA]/Prubr_73590 [oppD]/Prubr_73600 [oppF] -> nagZ/Prubr_06140 [nagZ]/Prubr_48160 [nagZ] (indirect effect)
  nagZ/Prubr_06140 [nagZ]/Prubr_48160 [nagZ] -| Prubr_33780 [blaI] (indirect effect)

## Genes
  Prubr_06140: beta-N-acetylhexosaminidase [K01207; EC 3.2.1.52]
  nagZ (Prubr_38430): beta-N-acetylhexosaminidase [K01207; EC 3.2.1.52]
  Prubr_48160: hydrolase [K01207; EC 3.2.1.52]
  Prubr_01920: putative peptide ABC transporter DppA [K15580]
  Prubr_73590: ABC transporter ATP-binding protein [K15583]
  Prubr_73600: ABC transporter ATP-binding protein [K10823]
  Prubr_33770: integral membrane protein [K02172]
  Prubr_33780: transcriptional regulator [K02171]
  penP (Prubr_60670): beta-lactamase [K17836; EC 3.5.2.6]
  Prubr_52250: RtcB family protein [K18148]
  Prubr_03900: cell division protein [K03587; EC 3.4.16.4]

## Modules complete in this genome
  beta-Lactam resistance, Bla system (M00627)
